Target: MCM3AP
Organism: Homo sapiens
Evidence: text mining, prediction, high-throughput screens or automatic expansion of pathway diagrams; not curated as such by hand
Identifier: O60318
Protein name: Germinal-center associated nuclear protein

Text-mined or predicted regulation:
- NFKB1 complex induces transcription of MCM3AP [ExTRI; PMID 15034025]
- NFKB1+NFKB2 complex induces transcription of MCM3AP [ExTRI; PMID 15034025]
- NFKB1+REL complex induces transcription of MCM3AP [ExTRI; PMID 15034025]
- NFKB1+RELA complex induces transcription of MCM3AP [ExTRI; PMID 15034025]
- NFKB1+RELB complex induces transcription of MCM3AP [ExTRI; PMID 15034025]
- NFKB2 complex induces transcription of MCM3AP [ExTRI; PMID 15034025]
- NFKB2+REL complex induces transcription of MCM3AP [ExTRI; PMID 15034025]
- NFKB2+RELA complex induces transcription of MCM3AP [ExTRI; PMID 15034025]
- NFKB2+RELB complex induces transcription of MCM3AP [ExTRI; PMID 15034025]
- REL complex induces transcription of MCM3AP [ExTRI; PMID 15034025]
- RELA complex induces transcription of MCM3AP [ExTRI; PMID 15034025]
- RELA+RELB complex induces transcription of MCM3AP [ExTRI; PMID 15034025]
- RELB complex induces transcription of MCM3AP [ExTRI; PMID 15034025]
- REL+RELA complex induces transcription of MCM3AP [ExTRI; PMID 15034025]
- REL+RELB complex induces transcription of MCM3AP [ExTRI; PMID 15034025]
- Transcription factors without a cited paper, each regulates transcription of MCM3AP: CEBPA, CTCF, E2F4, EGR1, ESR1, FOXA1, GATA3, TFAP2C [PAZAR, DoRothEA confidence D]; GLYR1, ZBTB11 [ReMap, DoRothEA confidence D]